Basal cell carcinoma - Marmota marmota marmota (Alpine marmot)
KEGG pathway mmma05217
Organism: Marmota marmota marmota (Alpine marmot) (Eukaryotes > Animals > Mammals > Rodents)
The steps and any description are KEGG's general ones. This genome's genes are matched to them by orthology.
Class: Human Diseases > Cancer: specific types

Interactions and regulation (reference wiring, genes placed by orthology)
Shh inhibits Ptch1.
Tp53 has lost its interaction with Cdkn1a, Gadd45a/Gadd45b/Gadd45g, Bax, Bak1, Ddb2 and Polk.
Smo activates Sufu.
Sufu has lost its interaction with Gli1/Gli2/Gli3.
Gli1/Gli2/Gli3 induces expression of Bmp2/Bmp4, Hhip, Gli1, Ptch1/Ptch2 and Wnt2 group (Wnt2, Wnt2b, Wnt3a, Wnt3, Wnt4, Wnt5a, Wnt5b, Wnt6, Wnt7b, Wnt8a, Wnt8b, Wnt9a, Wnt9b, Wnt10a, Wnt10b, Wnt11, Wnt16, Wnt1, 107150185 [WNT7]).
Wnt2 group activates Fzd2 group (Fzd2, Fzd3, Fzd4, Fzd6, Fzd7, Fzd1, Fzd9, Fzd10, 107140236 [FZD5_8]).
Fzd2 group activates Dvl3/Dvl1/Dvl2.
Dvl3/Dvl1/Dvl2 inhibits Gsk3b.
Gsk3b inhibits Ctnnb1.
Ctnnb1 activates Tcf7 group (Tcf7, Tcf7l1, Tcf7l2, Lef1).
Kif7 binds Sufu.

Genes
Wnt2 (107144491): protein Wnt-2 [K00182]
Wnt2b (107156150): protein Wnt-2b [K00182]
Wnt3a (107153302): protein Wnt-3a [K00312]
Wnt3 (107160515): proto-oncogene Wnt-3 [K00312]
Wnt4 (107142152): protein Wnt-4 [K00408]
Wnt5a (107149617): LOW QUALITY PROTEIN: protein Wnt-5a [K00444]
Wnt5b (107155012): protein Wnt-5b isoform X3 [K00444]
Wnt6 (107138480): protein Wnt-6 [K00445]
107150185: wingless-type MMTV integration site family, member 7 [K00572]
Wnt7b (107155744): protein Wnt-7b [K00572]
Wnt8a (107141176): protein Wnt-8a [K00714]
Wnt8b (107149946): protein Wnt-8b [K00714]
Wnt9a (107153234): protein Wnt-9a isoform X1 [K01064]
Wnt9b (107160533): protein Wnt-9b [K01064]
Wnt10a (107138402): protein Wnt-10a [K01357]
Wnt10b (107148595): protein Wnt-10b isoform X1 [K01357]
Wnt11 (107135499): protein Wnt-11 isoform X1 [K01384]
Wnt16 (107144604): protein Wnt-16 [K01558]
Apc (107141069): adenomatous polyposis coli protein isoform X6 [K02085]
Apc2 (107157407): LOW QUALITY PROTEIN: adenomatous polyposis coli protein 2 [K02085]
Ctnnb1 (107145471): catenin beta-1 [K02105]
Axin1 (107146791): axin-1 isoform X1 [K02157]
Bax (107151268): apoptosis regulator BAX isoform X1 [K02159]
Fzd2 (107150685): frizzled-2 [K02235]
Fzd3 (107153882): frizzled-3 [K02329]
Dvl3 (107154316): segment polarity protein dishevelled homolog DVL-3 [K02353]
Dvl1 (107155457): segment polarity protein dishevelled homolog DVL-1 [K02353]
Dvl2 (107157968): segment polarity protein dishevelled homolog DVL-2 isoform X1 [K02353]
Fzd4 (107156646): frizzled-4 [K02354]
107140236: frizzled 5/8 [K02375]
Fzd6 (107142849): frizzled-6 isoform X1 [K02376]
Fzd7 (107138616): frizzled-7 [K02432]
Fzd1 (107156284): frizzled-1 [K02432]
Tcf7 (107148128): transcription factor 7 isoform X6 [K02620]
Fzd9 (107147043): frizzled-9 [K02842]
Fzd10 (107159092): frizzled-10 [K02842]
Gsk3b (107136282): glycogen synthase kinase-3 beta isoform X1 [K03083; EC 2.7.11.26]
Wnt1 (107148723): proto-oncogene Wnt-1 [K03209]
Polk (107152268): DNA polymerase kappa isoform X1 [K03511; EC 2.7.7.7]
Axin2 (107158361): axin-2 isoform X1 [K04385]
Gadd45a (107146405): growth arrest and DNA damage-inducible protein GADD45 alpha [K04402]
Gadd45b (107157267): growth arrest and DNA damage-inducible protein GADD45 beta [K04402]
Gadd45g (107157608): growth arrest and DNA damage-inducible protein GADD45 gamma [K04402]
Tp53 (107158007): cellular tumor antigen p53 [K04451]
Tcf7l1 (107159692): transcription factor 7-like 1 isoform X1 [K04490]
Tcf7l2 (107149900): transcription factor 7-like 2 isoform X2 [K04491]
Lef1 (107141378): lymphoid enhancer-binding factor 1 isoform X7 [K04492]
Bmp4 (107138284): bone morphogenetic protein 4 isoform X1 [K04662]
Ptch1 (107157623): protein patched homolog 1 [K06225]
Smo (107149063): LOW QUALITY PROTEIN: smoothened homolog [K06226]
Sufu (107149839): suppressor of fused homolog isoform X1 [K06229]
Gli3 (107146060): transcriptional activator GLI3 isoform X1 [K06230]
Hhip (107141239): hedgehog-interacting protein isoform X1 [K06231]
Cdkn1a (107143854): cyclin-dependent kinase inhibitor 1 [K06625]
Ddb2 (107135807): DNA damage-binding protein 2 isoform X1 [K10140]
Ptch2 (107141833): protein patched homolog 2 isoform X1 [K11101]
Shh (107156278): sonic hedgehog protein [K11988]
Bak1 (107143808): bcl-2 homologous antagonist/killer [K14021]
Gli1 (107140134): zinc finger protein GLI1 [K16797]
Gli2 (107136590): zinc finger protein GLI2 [K16798]
Kif7 (107148432): kinesin-like protein KIF7 isoform X1 [K18806]
Bmp2 (107145218): LOW QUALITY PROTEIN: bone morphogenetic protein 2 [K21283]
